Organism: Oryza nivara
Source: OnivaraCyc enzyme list, placed on PMN pathways by enzyme name (computationally predicted pathway/genome database)

Steps:
1. UDP-N-acetyl-α-D-glucosamine + a (3R)-3-hydroxytetradecanoyl-[acp] => UDP-3-O-[(3R)-3-hydroxymyristoyl]-N-acetyl-α-D-glucosamine + a soluble [acyl-carrier protein] (EC 2.3.1.129)
   enzyme: UDP-N-acetylglucosamine acyltransferase, encoded by ONIVA01G33460
2. UDP-3-O-[(3R)-3-hydroxymyristoyl]-N-acetyl-α-D-glucosamine + H2O => UDP-3-O-[(3R)-3-hydroxymyristoyl]-α-D-glucosamine + acetate (EC 3.5.1.108)
   enzyme: UDP-3-O-acyl-N-acetylglucosamine deacetylase, encoded by ONIVA06G01150
3. a (3R)-3-hydroxytetradecanoyl-[acp] + UDP-3-O-[(3R)-3-hydroxymyristoyl]-α-D-glucosamine => UDP-2-N,3-O-bis[(3R)-3-hydroxytetradecanoyl]-α-D-glucosamine + a soluble [acyl-carrier protein] + H+ (EC 2.3.1.191)
   enzyme: UDP-3-O-(3-hydroxymyristoyl)glucosamine N-acyltransferase, encoded by ONIVA03G11970
4. H2O + UDP-2-N,3-O-bis[(3R)-3-hydroxytetradecanoyl]-α-D-glucosamine => 2 H+ + lipid X (E. coli) + UMP (EC 3.6.1.54)
   no enzyme is linked to this step in the database
5. lipid X (E. coli) + UDP-2-N,3-O-bis[(3R)-3-hydroxytetradecanoyl]-α-D-glucosamine => lipid A disaccharide (E. coli) + UDP + H+ (EC 2.4.1.182)
   enzyme: lipid A disaccharide synthase, encoded by ONIVA01G35560
6. lipid A disaccharide (E. coli) + ATP => lipid IVA (E. coli) + ADP + H+ (EC 2.7.1.130)
   enzyme: tetraacyldisaccharide 4'-kinase, encoded by ONIVA12G09090

Genes (5): ONIVA01G33460, ONIVA06G01150, ONIVA03G11970, ONIVA01G35560, ONIVA12G09090

Pathway name: lipid IVA biosynthesis

Identifier: NAGLIPASYN-PWY
Synonyms: lipid-A-precursor biosynthesis (E. coli)
Pathway class: Lipid IVA Biosynthesis
Linked pathways: UDP-N-acetyl-α-D-glucosamine -> UDP-N-acetyl-D-glucosamine biosynthesis I; lipid IVA (E. coli) -> Kdo transfer to lipid IVA I; a (3R)-3-hydroxytetradecanoyl-[acp] -> palmitate biosynthesis II (bacteria and plants)
Evidence in the reference record: experimental

Summary (from the reference record of this pathway):
Lipid A is a major cell envelop component of Gram-negative bacteria. There is no evidence of existence of lipid A in plants. However many gene homologous of the pathway have been identified from the Arabidopsis genome. It suggests that plants may use a similar pathway in synthesizing structural-similar compounds.
